Pathway: Folate biosynthesis - Rhizobium brockwellii
KEGG pathway rbw00790
Organism: Rhizobium brockwellii (Prokaryotes > Bacteria > Alphaproteobacteria > Rhizobium)
Derived from the reference map by orthology, which does not show that the pathway is active here.
Class: Metabolism > Metabolism of cofactors and vitamins

[Tetrahydrofolate biosynthesis, GTP => THF (module M00126, complete in this genome)]
1) GTP => Formamidopyrimidine nucleoside triphosphate. GTP + H2O <=> Formamidopyrimidine nucleoside triphosphate (R00428, EC 3.5.4.16). Catalysed by GTP cyclohydrolase IA: folE (RLCC275e_10495), folE (RLCC275e_27455).
2) Formamidopyrimidine nucleoside triphosphate => 2,5-Diaminopyrimidine nucleoside triphosphate. Formamidopyrimidine nucleoside triphosphate + H2O <=> 2,5-Diaminopyrimidine nucleoside triphosphate + Formate (R05046, EC 3.5.4.16). Catalysed by GTP cyclohydrolase IA: folE.
3) 2,5-Diaminopyrimidine nucleoside triphosphate <=> 2,5-Diamino-6-(5'-triphosphoryl-3',4'-trihydroxy-2'-oxopentyl)-amino-4-oxopyrimidine (R05048, EC 3.5.4.16). Catalysed by GTP cyclohydrolase IA: folE.
4) 2,5-Diamino-6-(5'-triphosphoryl-3',4'-trihydroxy-2'-oxopentyl)-amino-4-oxopyrimidine => 7,8-Dihydroneopterin 3'-triphosphate. 7,8-Dihydroneopterin 3'-triphosphate + H2O <=> 2,5-Diamino-6-(5'-triphosphoryl-3',4'-trihydroxy-2'-oxopentyl)-amino-4-oxopyrimidine (R04639, EC 3.5.4.16). Catalysed by GTP cyclohydrolase IA: folE.
5) 7,8-Dihydroneopterin 3'-triphosphate => Dihydroneopterin phosphate. Reaction R04638. No gene is listed for this step.
6) Dihydroneopterin phosphate => 7,8-Dihydroneopterin. Reaction R04621. No gene is listed for this step.
- Alternative to steps 5-6: 7,8-Dihydroneopterin 3'-triphosphate => 7,8-Dihydroneopterin. 7,8-Dihydroneopterin 3'-triphosphate + 3 H2O <=> 7,8-Dihydroneopterin + 3 Orthophosphate (R04620, EC 3.1.3.1). Catalysed by alkaline phosphatase: RLCC275e_21730; alkaline phosphatase D: RLCC275e_09985.
7) 7,8-Dihydroneopterin => 6-(Hydroxymethyl)-7,8-dihydropterin. 7,8-Dihydroneopterin <=> Glycolaldehyde + 6-(Hydroxymethyl)-7,8-dihydropterin (R03504, EC 4.1.2.25). Catalysed by 7,8-dihydroneopterin aldolase/epimerase/oxygenase: folB (RLCC275e_11180).
8) 6-(Hydroxymethyl)-7,8-dihydropterin => 6-Hydroxymethyl-7,8-dihydropterin diphosphate. ATP + 6-(Hydroxymethyl)-7,8-dihydropterin <=> AMP + 6-Hydroxymethyl-7,8-dihydropterin diphosphate (R03503, EC 2.7.6.3). Catalysed by 2-amino-4-hydroxy-6-hydroxymethyldihydropteridine diphosphokinase: folK (RLCC275e_11175).
9) From the product of step 7: 6-(Hydroxymethyl)-7,8-dihydropterin => Dihydropteroate. 6-(Hydroxymethyl)-7,8-dihydropterin + 4-Aminobenzoate <=> Dihydropteroate + H2O (R03066, EC 2.5.1.15). Catalysed by dihydropteroate synthase: folP (RLCC275e_11185).
10) From the product of step 8: 6-Hydroxymethyl-7,8-dihydropterin diphosphate => Dihydropteroate. 6-Hydroxymethyl-7,8-dihydropterin diphosphate + 4-Aminobenzoate <=> Diphosphate + Dihydropteroate (R03067, EC 2.5.1.15). Catalysed by dihydropteroate synthase: folP.
11) Dihydropteroate => Dihydrofolate. ATP + Dihydropteroate + L-Glutamate <=> ADP + Orthophosphate + Dihydrofolate (R02237, EC 6.3.2.12, 6.3.2.17). Catalysed by dihydrofolate synthase / folylpolyglutamate synthase: RLCC275e_22005.
12) Dihydrofolate <=> Tetrahydrofolate. Tetrahydrofolate + NAD+ <=> Dihydrofolate + NADH + H+ (R00936, EC 1.5.1.3). Catalysed by dihydrofolate reductase: RLCC275e_14145. Alternatively: Tetrahydrofolate + NADP+ <=> Dihydrofolate + NADPH + H+ (R00939, EC 1.5.1.3). Catalysed by dihydrofolate reductase: RLCC275e_14145.

[PreQ1 biosynthesis, GTP => 7-Aminomethyl-7-deazaguanine (module M00988, complete in this genome)]
1) GTP => Formamidopyrimidine nucleoside triphosphate. Reaction R00428 (folE), as in step 1 of module M00126.
2) Formamidopyrimidine nucleoside triphosphate => 2,5-Diaminopyrimidine nucleoside triphosphate. Reaction R05046 (folE), as in step 2 of module M00126.
3) 2,5-Diaminopyrimidine nucleoside triphosphate => 2,5-Diamino-6-(5'-triphosphoryl-3',4'-trihydroxy-2'-oxopentyl)-amino-4-oxopyrimidine. Reaction R05048 (folE), as in step 3 of module M00126.
4) 2,5-Diamino-6-(5'-triphosphoryl-3',4'-trihydroxy-2'-oxopentyl)-amino-4-oxopyrimidine => 7,8-Dihydroneopterin 3'-triphosphate. Reaction R04639 (folE), as in step 4 of module M00126.
5) 7,8-Dihydroneopterin 3'-triphosphate => 6-Carboxy-5,6,7,8-tetrahydropterin. 7,8-Dihydroneopterin 3'-triphosphate + H2O <=> 6-Carboxy-5,6,7,8-tetrahydropterin + Acetaldehyde + Triphosphate (R09959, EC 4.1.2.50). Catalysed by 6-pyruvoyltetrahydropterin/6-carboxytetrahydropterin synthase: queD (RLCC275e_19420).
6) 6-Carboxy-5,6,7,8-tetrahydropterin => 7-Carboxy-7-carbaguanine. 6-Carboxy-5,6,7,8-tetrahydropterin <=> 7-Carboxy-7-carbaguanine + Ammonia (R10002, EC 4.3.99.3). Catalysed by 7-carboxy-7-deazaguanine synthase: queE (RLCC275e_19425).
7) 7-Carboxy-7-carbaguanine => 7-Cyano-7-carbaguanine. 2 ATP + Ammonia + 7-Carboxy-7-carbaguanine <=> 2 AMP + 2 Diphosphate + 7-Cyano-7-carbaguanine (R09978, EC 6.3.4.20). Catalysed by 7-cyano-7-deazaguanine synthase: queC (RLCC275e_19415).
8) 7-Cyano-7-carbaguanine => 7-Aminomethyl-7-carbaguanine. 7-Aminomethyl-7-carbaguanine + 2 NADP+ <=> 7-Cyano-7-carbaguanine + 2 NADPH + 2 H+ (R07605, EC 1.7.1.13). Catalysed by 7-cyano-7-deazaguanine reductase: queF (RLCC275e_15910).

[Molybdenum cofactor biosynthesis, GTP => molybdenum cofactor (module M00880, complete in this genome)]
1) GTP => (8S)-3',8-Cyclo-7,8-dihydroguanosine 5'-triphosphate. GTP + S-Adenosyl-L-methionine + Reduced acceptor <=> (8S)-3',8-Cyclo-7,8-dihydroguanosine 5'-triphosphate + 5'-Deoxyadenosine + L-Methionine + Acceptor (R09394, EC 4.1.99.22). Catalysed by GTP 3',8-cyclase: moaA (RLCC275e_11490).
2) (8S)-3',8-Cyclo-7,8-dihydroguanosine 5'-triphosphate => Precursor Z. (8S)-3',8-Cyclo-7,8-dihydroguanosine 5'-triphosphate + H2O <=> Precursor Z + Diphosphate (R11372, EC 4.6.1.17). Catalysed by cyclic pyranopterin monophosphate synthase: moaC (RLCC275e_10315).
3) Precursor Z => Molybdopterin. Precursor Z + 2 Thiocarboxy-[sulfur-carrier protein] <=> Molybdopterin + 2 Sulfur-carrier protein (R09395, EC 2.8.1.12). Catalysed by molybdopterin synthase catalytic subunit: RLCC275e_06200.
4) Molybdopterin => Adenylated molybdopterin. ATP + Molybdopterin <=> Diphosphate + Adenylated molybdopterin (R09726, EC 2.7.7.75). Catalysed by molybdopterin adenylyltransferase: moaB (RLCC275e_02735).
5) Adenylated molybdopterin => Molybdoenzyme molybdenum cofactor. Adenylated molybdopterin + Molybdate <=> Molybdoenzyme molybdenum cofactor + AMP + H2O (R09735, EC 2.10.1.1). Catalysed by molybdopterin molybdotransferase: RLCC275e_10320.

[Further reactions]
- GTP => 2,5-Diamino-6-(5-phospho-D-ribosylamino)pyrimidin-4(3H)-one. GTP + 4 H2O <=> Formate + 2,5-Diamino-6-(5-phospho-D-ribosylamino)pyrimidin-4(3H)-one + 2 Orthophosphate (R00425, EC 3.5.4.25). Catalysed by 3,4-dihydroxy 2-butanone 4-phosphate synthase / GTP cyclohydrolase II: ribB (RLCC275e_03060).
- 7,8-Dihydroneopterin 3'-triphosphate => 6-Pyruvoyltetrahydropterin. 7,8-Dihydroneopterin 3'-triphosphate <=> 6-Pyruvoyltetrahydropterin + Triphosphate (R04286, EC 4.2.3.12). Catalysed by 6-pyruvoyltetrahydropterin/6-carboxytetrahydropterin synthase: queD.
- 7,8-Dihydroneopterin => 7,8-Dihydroxanthopterin. 7,8-Dihydroneopterin + Oxygen <=> 7,8-Dihydroxanthopterin + Formate + Glycolaldehyde (R11037, EC 1.13.11.81). Catalysed by 7,8-dihydroneopterin aldolase/epimerase/oxygenase: folB.
- 7,8-Dihydroneopterin <=> 7,8-Dihydromonapterin (R11073, EC 5.1.99.8). Catalysed by 7,8-dihydroneopterin aldolase/epimerase/oxygenase: folB.
- Dihydrofolate <=> Folate. Dihydrofolate + NAD+ <=> Folate + NADH + H+ (R02235, EC 1.5.1.3). Catalysed by dihydrofolate reductase: RLCC275e_14145.
- Folate => Tetrahydrofolate. Tetrahydrofolate + 2 NAD+ <=> Folate + 2 NADH + 2 H+ (R00937, EC 1.5.1.3). Catalysed by dihydrofolate reductase: RLCC275e_14145.
- Tetrahydrofolate <=> THF-L-glutamate. ATP + Tetrahydrofolate + L-Glutamate <=> ADP + Orthophosphate + THF-L-glutamate (R00942, EC 6.3.2.17). Catalysed by dihydrofolate synthase / folylpolyglutamate synthase: RLCC275e_22005.
- Folate => Tetrahydrofolate. Tetrahydrofolate + 2 NADP+ <=> Folate + 2 NADPH + 2 H+ (R00940, EC 1.5.1.3). Catalysed by dihydrofolate reductase: RLCC275e_14145.
- Dihydrofolate <=> Folate. Dihydrofolate + NADP+ <=> Folate + NADPH + H+ (R02236, EC 1.5.1.3). Catalysed by dihydrofolate reductase: RLCC275e_14145.
- Tetrahydrobiopterin => 4a-Hydroxytetrahydrobiopterin. L-Phenylalanine + Tetrahydrobiopterin + Oxygen <=> L-Tyrosine + 4a-Hydroxytetrahydrobiopterin (R07211, EC 1.14.16.1). Catalysed by phenylalanine-4-hydroxylase: RLCC275e_07775.
- 4a-Hydroxytetrahydrobiopterin => Dihydrobiopterin. 4a-Hydroxytetrahydrobiopterin <=> Dihydrobiopterin + H2O (R04734, EC 4.2.1.96). Catalysed by 4a-hydroxytetrahydrobiopterin dehydratase: RLCC275e_20830.
- 7,8-Dihydrobiopterin => Tetrahydrobiopterin. Tetrahydrobiopterin + NADP+ <=> 7,8-Dihydrobiopterin + NADPH + H+ (R11765, EC 1.5.1.3). Catalysed by dihydrofolate reductase: RLCC275e_14145.
- Molybdoenzyme molybdenum cofactor => Guanylyl molybdenum cofactor. Molybdoenzyme molybdenum cofactor + GTP <=> Guanylyl molybdenum cofactor + Diphosphate (R11581, EC 2.7.7.77). Catalysed by molybdenum cofactor guanylyltransferase: mobA (RLCC275e_11575).
- Chorismate => 4-Amino-4-deoxychorismate. Chorismate + L-Glutamine <=> 4-Amino-4-deoxychorismate + L-Glutamate (R01716, EC 2.6.1.85). Catalysed by para-aminobenzoate synthetase component I: RLCC275e_18415.
- 4-Amino-4-deoxychorismate => 4-Aminobenzoate. 4-Amino-4-deoxychorismate <=> 4-Aminobenzoate + Pyruvate (R05553, EC 4.1.3.38). Catalysed by 4-amino-4-deoxychorismate lyase: RLCC275e_18420.
- THF-polyglutamate <=> THF-polyglutamate. ATP + THF-polyglutamate(n) + L-Glutamate <=> ADP + Orthophosphate + THF-polyglutamate(n+1) (R04241, EC 6.3.2.17). Catalysed by dihydrofolate synthase / folylpolyglutamate synthase: RLCC275e_22005.

[Modules complete in this genome]
- Tetrahydrofolate biosynthesis, GTP => THF (M00126)
- Molybdenum cofactor biosynthesis, GTP => molybdenum cofactor (M00880)
- PreQ1 biosynthesis, GTP => 7-Aminomethyl-7-deazaguanine (M00988)
